Pathway: Tryptophan metabolism - Saccharolobus islandicus REY15A
KEGG pathway sir00380
Organism: Saccharolobus islandicus REY15A (Prokaryotes > Archaea > Thermoproteota > Saccharolobus)
Projected from a reference pathway through KEGG orthologs, so not all of it need apply to this organism.
Class: Metabolism > Amino acid metabolism

Reactions:
* L-Formylkynurenine => L-Kynurenine. L-Formylkynurenine + H2O <=> Formate + L-Kynurenine (R01959, EC 3.5.1.9). Catalysed by arylformamidase: SiRe_2176.
* (Indol-3-yl)acetamide => Indole-3-acetate. (Indol-3-yl)acetamide + H2O <=> Indole-3-acetate + Ammonia (R03096, EC 3.5.1.4). Catalysed by amidase: SiRe_0345.
* Formylanthranilate => Anthranilate. Formylanthranilate + H2O <=> Formate + Anthranilate (R00988, EC 3.5.1.9). Catalysed by arylformamidase: SiRe_2176.
* 2-Oxoadipate => Glutaryl-CoA. 2-Oxoadipate + CoA + NAD+ <=> Glutaryl-CoA + CO2 + NADH + H+ (R01933, EC 1.2.1.-). Catalysed by dihydrolipoyl dehydrogenase: SiRe_0979, SiRe_2640.
* Crotonoyl-CoA => (S)-3-Hydroxybutanoyl-CoA. (S)-3-Hydroxybutanoyl-CoA <=> Crotonoyl-CoA + H2O (R03026, EC 4.2.1.17). Catalysed by enoyl-CoA hydratase: SiRe_2581.
* Acetoacetyl-CoA => Acetyl-CoA. 2 Acetyl-CoA <=> CoA + Acetoacetyl-CoA (R00238, EC 2.3.1.9). Catalysed by acetyl-CoA C-acetyltransferase: SiRe_0173, SiRe_0713, SiRe_0714, SiRe_1461, SiRe_2328, SiRe_2502, SiRe_2580.
* 5-Hydroxy-N-formylkynurenine => 5-Hydroxykynurenine. 5-Hydroxy-N-formylkynurenine + H2O <=> 5-Hydroxykynurenine + Formate (R04911, EC 3.5.1.9). Catalysed by arylformamidase: SiRe_2176.
